# Protein homeostasis > autophagy > nucleation complexes > complex-I component ATG14

Organism: Chara braunii
Source: MapMan bin assignment (PLAZA 5.0)

Genes assigned to this bin (1):
- CBR_g4197

Identifier: 19.3.2.5
Parent bin: Protein homeostasis > autophagy > nucleation complexes
